Escherichia coli P225M
======================

Carbohydrate-active enzymes of this genome, by CAZy family (locus or protein name [GenBank protein]).
Taxonomy ID: 562
Lineage: cellular organisms; Bacteria; Pseudomonadati; Pseudomonadota; Gammaproteobacteria; Enterobacterales; Enterobacteriaceae; Escherichia
Glycoside Hydrolases (GH) in 44 proteins; GlycosylTransferases (GT) in 32 proteins; Carbohydrate Esterases (CE) in 7 proteins; Carbohydrate-Binding Modules (CBM) in 9 proteins

GH1 (3): F6P94_10205 [QGY16250.1]; F6P94_15520 [QGY17167.1]; F6P94_11245 [QGY16417.1]
GH2 (3): F6P94_12175 (EbgA) [QGY16585.1]; F6P94_04705 (UidA) [QGY15317.1]; F6P94_21175 [QGY18114.1]
GH3 (2): F6P94_02045 (NagZ) [QGY14907.1]; F6P94_07525 (BglX) [QGY15777.1]
GH4 (2): F6P94_05315 [QGY15427.1]; F6P94_17730 (MelA) [QGY17537.1]
GH8 (1): F6P94_14450 (BcsZ) (fragment) [QGY16998.1]
GH13 (3): F6P94_14675 (MalS) [QGY17036.1]; F6P94_06290 (AmyA) [QGY15603.1]; F6P94_03060 [QGY15065.1]
GH23 (4): F6P94_11550 (MltC) [QGY18531.1]; F6P94_19345 (SltY) [QGY17799.1]; F6P94_09565 (MltF) [QGY16145.1]; F6P94_02395 (EmtA) [QGY14959.1]
GH23+CBM50+CBM50 (1): F6P94_20440 (MltD) [QGY17996.1]
GH24 (2): F6P94_04370 [QGY15264.1]; F6P94_22305 [QGY18313.1]
GH25 (1): F6P94_07375 [QGY15752.1]
GH31 (2): F6P94_16285 (YihQ) [QGY17295.1]; F6P94_15155 (YicI) [QGY17106.1]
GH37 (2): F6P94_14390 (TreF) [QGY16986.1]; F6P94_02415 [QGY14963.1]
GH38 (1): F6P94_00165 (MngB) [QGY14575.1]
GH63 (1): F6P94_12195 [QGY16589.1]
GH65 (1): F6P94_03095 (YcjT) [QGY15072.1]
GH73 (1): F6P94_01915 (FlgJ) [QGY14884.1]
GH77 (1): F6P94_13885 (MalQ) [QGY16901.1]
GH102 (1): F6P94_10715 (MltA) [QGY16345.1]
GH103 (1): F6P94_10125 (MltB) [QGY16236.1]
GH104 (1): F6P94_16550 [QGY17340.1]
GH186 (2): F6P94_01785 (MdoG) [QGY18452.1]; F6P94_03480 [QGY15139.1]
GHnc (3): F6P94_23305 [QGY18626.1]; F6P94_14670 [QGY17035.1]; F6P94_01995 (YceG) [QGY14897.1]
GT2 (6): F6P94_08130 (ArnC) [QGY15887.1]; F6P94_18835 (fragment) [QGY17707.1]; F6P94_01790 (MdoH) [QGY14860.1]; F6P94_18840 (fragment) [QGY17708.1]; F6P94_01660 (PgaC) [QGY14839.1]; F6P94_21255 [QGY18128.1]
GT4 (5): F6P94_15030 (RfaG) [QGY17083.1]; F6P94_07065 [QGY15714.1]; F6P94_14990 (fragment) [QGY17081.1]; F6P94_07070 [QGY15715.1]; F6P94_15015 (WaaB) [QGY17082.1]
GT5 (1): F6P94_13945 (GlgA) [QGY16912.1]
GT9 (3): F6P94_14975 (RfaF) [QGY17079.1]; F6P94_15035 (RfaQ) [QGY17084.1]; F6P94_14980 (RfaC) [QGY17080.1]
GT19 (1): F6P94_20290 (LpxB) [QGY17972.1]
GT20 (1): F6P94_06125 (OtsA) [QGY15577.1]
GT26 (1): F6P94_15875 (RffM) [QGY17227.1]
GT28 (1): F6P94_19835 (MurG) [QGY17885.1]
GT30 (1): F6P94_15040 [QGY17085.1]
GT35 (2): F6P94_13940 [QGY16911.1]; F6P94_13890 (MalP) [QGY16902.1]
GT51 (4): F6P94_12850 (MtgA) [QGY16708.1]; F6P94_09370 (PbpC) [QGY16107.1]; F6P94_20120 (MrcB) [QGY17940.1]; F6P94_13785 (MrcA) [QGY16881.1]
GT56 (1): F6P94_15865 (RffT) [QGY17225.1]
GT83 (1): F6P94_08145 (ArnT) [QGY15890.1]
GT119 (2): F6P94_22910 (MrdB) [QGY18392.1]; F6P94_19830 (FtsW) [QGY17884.1]
GT120 (1): F6P94_15870 (WzyE) [QGY17226.1]
GTnc (1): F6P94_22490 (NrfB) [QGY18333.1]
CE4+GH153 (1): F6P94_01665 (PgaB) [QGY14840.1]
CE8 (1): F6P94_00375 [QGY14609.1]
CE9 (2): F6P94_12475 (NagA) [QGY16640.1]; F6P94_23075 (NagA) [QGY18421.1]
CE11 (1): F6P94_19865 (LpxC) [QGY17891.1]
CEnc (2): F6P94_18955 [QGY17730.1]; F6P94_05310 (ChbG) [QGY15426.1]
CBM5+CBM5+CBM5+CBM5+CBM5+GH18 (1): F6P94_13490 (ChiA) [QGY16826.1]
CBM34+GH13 (1): F6P94_21435 (MalZ) [QGY18161.1]
CBM48+GH13 (2): F6P94_13960 (GlgB) [QGY16915.1]; F6P94_13955 (GlgX) [QGY16914.1]
CBM50 (4): F6P94_09955 (KbP) [QGY16207.1]; F6P94_05935 (MepM) [QGY15542.1]; F6P94_11050 [QGY16384.1]; F6P94_10345 (NlpD) [QGY16277.1]